L-valine biosynthesis in Taishania pollutisoli

Class: Amino-acid biosynthesis. Proteins placed by automatic annotation (unreviewed entries).

Sub-pathway: L-valine from pyruvate
Step 4 of 4: branched-chain-amino-acid transaminase (EC 2.6.1.42). Genes: H9Y05_10075 (A0A8J6TT95)
  L-isoleucine + 2-oxoglutarate = (S)-3-methyl-2-oxopentanoate + L-glutamate [RHEA:24801]
  L-valine + 2-oxoglutarate = 3-methyl-2-oxobutanoate + L-glutamate [RHEA:24813]
  L-leucine + 2-oxoglutarate = 4-methyl-2-oxopentanoate + L-glutamate [RHEA:18321]
